Oxidative Phosphorylation in Thermogemmatispora carboxidivorans PM5
Subsystem of EMBL GEMs Thermogemmatispora carboxidivorans PM5, a genome-scale metabolic model of Thermogemmatispora carboxidivorans PM5. It holds 15 reactions and 16 genes.
The model file names no subsystems; reactions are grouped by the subsystem or pathway that their identifiers have in BiGG, VMH, KEGG or MetaCyc, so a group may be only a fragment of its pathway.

- 2 H+ [cytosol] + 0.5 O2 [cytosol] + Ubiquinol-8 [cytosol] → H2O [cytosol] + Ubiquinone-8 [cytosol] + 2 H+ [extracellular space]. Cytochrome oxidase bd (ubiquinol-8: 2 protons), no gene assigned.
- Formate [cytosol] + 3 H+ [cytosol] + Ubiquinone-8 [cytosol] → CO2 [cytosol] + Ubiquinol-8 [cytosol] + 2 H+ [extracellular space]. Formate dehydrogenase (quinone-8: 2 protons) (EC 1.2.2.1), encoded by WP_052888461.1.
- 2 H+ [cytosol] + H2 [cytosol] + Ubiquinone-8 [cytosol] → Ubiquinol-8 [cytosol] + 2 H+ [extracellular space]. Hydrogenase (ubiquinone-8: 2 protons), encoded by WP_052887523.1 and WP_052887524.1.
- 2 H+ [cytosol] + H2 [cytosol] + Ubiquinone-8 [cytosol] → Ubiquinol-8 [cytosol] + 2 H+ [periplasm]. Hydrogenase (ubiquinone-8: 2 protons) (periplasm), encoded by WP_052887523.1 and WP_052887524.1.
- 2-Demethylmenaquinone 8 [cytosol] + 2 H+ [cytosol] + H2 [cytosol] → 2-Demethylmenaquinol 8 [cytosol] + 2 H+ [extracellular space]. Hydrogenase (Demethylmenaquinone-8: 2 protons) (EC 1.18.99.1), encoded by WP_052887523.1 and WP_052887524.1.
- 2-Demethylmenaquinone 8 [cytosol] + 2 H+ [cytosol] + H2 [cytosol] → 2-Demethylmenaquinol 8 [cytosol] + 2 H+ [periplasm]. Hydrogenase (Demethylmenaquinone-8: 2 protons) (periplasm) (EC 1.18.99.1), encoded by WP_052887523.1 and WP_052887524.1.
- H+ + NADH + Ubiquinone-8 → NAD+ + Ubiquinol-8 in the cytosol. NADH dehydrogenase (ubiquinone-8 ), encoded by WP_052889401.1 or WP_052890727.1 or WP_081838826.1.
- 2-Demethylmenaquinone 8 + H+ + NADH → 2-Demethylmenaquinol 8 + NAD+ in the cytosol. NADH dehydrogenase (demethylmenaquinone-8 & 0 protons), encoded by WP_052889401.1 or WP_081838826.1.
- H+ + NADPH + Ubiquinone-8 → NADP+ + Ubiquinol-8 in the cytosol. NADPH Quinone Reductase (Ubiquinone-8), encoded by WP_052887685.1 or WP_052889780.1.
- 5 H+ + 3 NADH + Nitrite → 2 H2O + 3 NAD+ + Ammonium in the cytosol. Nitrite Reductase (NADH) (EC 1.7.1.4), encoded by WP_052889034.1 and WP_052889035.1.
- H+ + NADPH + Ubiquinone → NADP+ + Ubiquinol in the cytosol. QRr, encoded by WP_052890874.1.
- H+ + NADPH + Oxidized thioredoxin → NADP+ + Reduced thioredoxin in the cytosol. Thioredoxin reductase (NADPH) (EC 1.8.1.9), encoded by WP_052889853.1.
- 2 H+ [cytosol] + Menaquinol 8 [cytosol] + 0.5 O2 [cytosol] → H2O [cytosol] + Menaquinone 8 [cytosol] + 2 H+ [periplasm]. Cytochrome oxidase bd (menaquinol-8: 2 protons) (periplasm), encoded by WP_052890711.1 and WP_052890712.1 and WP_081839006.1 and WP_081839007.1.
- 2 H+ [cytosol] + H2 [cytosol] + Menaquinone 8 [cytosol] → Menaquinol 8 [cytosol] + 2 H+ [periplasm]. Hydrogenase (menaquinone8: 2 protons) (periplasm), encoded by WP_052887523.1 and WP_052887524.1.
- H+ + Menaquinone 8 + NADH → Menaquinol 8 + NAD+ in the cytosol. NADH dehydrogenase (menaquinone-8 & 0 protons), encoded by WP_052889401.1 or WP_081838826.1.